Organism: Miscanthus sinensis
Source: MapMan bin assignment (PLAZA 5.0)

Genes assigned to this bin (13):
Misin04G039000, Misin01G413300, Misin03G015800, Misin18G227700, Misin02G044100, Misin14G161000, Misin15G174800, Misin01G059700, Misin02G134800, Misin02G134700, MisinT050400, Misin01G140200, Misin01G140400

MapMan bin: Lipid metabolism > lipid degradation > phospholipase activities > phospholipase A2 activities > phospholipase A2 (pPLA2-III)
Identifier: 5.7.2.2.4
Parent bin: Lipid metabolism > lipid degradation > phospholipase activities > phospholipase A2 activities
